L-isoleucine biosynthesis in Ferrimonas balearica DSM 9799

Class: Amino-acid biosynthesis. Proteins placed by automatic annotation (unreviewed entries).

Sub-pathway: 2-oxobutanoate from L-threonine
Step 1 of 1: threonine ammonia-lyase (EC 4.3.1.19). Genes: ilvA (Fbal_3646, E1SPM5)
  L-threonine = 2-oxobutanoate + NH4(+) [RHEA:22108]

Sub-pathway: L-isoleucine from 2-oxobutanoate
Step 1 of 4: acetolactate synthase (EC 2.2.1.6). Genes: Fbal_3650 (E1SPM9)
  2 pyruvate + H(+) = (2S)-2-acetolactate + CO2 [RHEA:25249]
Step 2 of 4: ketol-acid reductoisomerase (NADP(+)) (EC 1.1.1.86); ketol-acid reductoisomerase [NAD(P)(+)] (EC 1.1.1.383). Genes: ilvC (Fbal_3651, E1SPN0)
  (2R)-2,3-dihydroxy-3-methylbutanoate + NADP(+) = (2S)-2-acetolactate + NADPH + H(+) [RHEA:22068]
  (2R,3R)-2,3-dihydroxy-3-methylpentanoate + NADP(+) = (S)-2-ethyl-2-hydroxy-3-oxobutanoate + NADPH + H(+) [RHEA:13493]
Step 3 of 4: dihydroxy-acid dehydratase (EC 4.2.1.9). Genes: ilvD (Fbal_3647, E1SPM6)
  (2R,3R)-2,3-dihydroxy-3-methylpentanoate = (S)-3-methyl-2-oxopentanoate + H2O [RHEA:27694]
  (2R)-2,3-dihydroxy-3-methylbutanoate = 3-methyl-2-oxobutanoate + H2O [RHEA:24809]
Step 4 of 4: branched-chain-amino-acid transaminase (EC 2.6.1.42). Genes: ilvE (Fbal_3648, E1SPM7)
  L-valine + 2-oxoglutarate = 3-methyl-2-oxobutanoate + L-glutamate [RHEA:24813]
  L-leucine + 2-oxoglutarate = 4-methyl-2-oxopentanoate + L-glutamate [RHEA:18321]
  L-isoleucine + 2-oxoglutarate = (S)-3-methyl-2-oxopentanoate + L-glutamate [RHEA:24801]
